# 914631 targets

Organism: Arabidopsis lyrata
Source: PlantRegMap
Method: promoter scan with the factor's binding motif, no further support

Genes with the motif in their promoter (1227):
311286, 311471, 311587, 311617, 312467, 313215, 313424, 313950, 313993, 314163, 314809, 314992, 315245, 315295, 315605, 316941, 317317, 317405, 318393, 318457, 318490, 318635, 319179, 319189, 319434,
320045, 320235, 320379, 320472, 321348, 321462, 321465, 321523, 322682, 322910, 323027, 323329, 323685, 323748, 324008, 324161, 324316, 324401, 324617, 325518, 325665, 326063, 326105, 326143, 327037,
327206, 327245, 327420, 327754, 328030, 329112, 329280, 329472, 329677, 329979, 330267, 330282, 330293, 330648, 331145, 331180, 331341, 331546, 331608, 331944, 332756, 333028, 333040, 333142, 333410,
333411, 333714, 333726, 334007, 334563, 334627, 335759, 336003, 336484, 336537, 336539, 336733, 337083, 337633, 337636, 338058, 338392, 338769, 338905, 339024, 339164, 339237, 339541, 340294, 340386,
340899, 341089, 341444, 342455, 342480, 343136, 343751, 343760, 344097, 344453, 344930, 344955, 346008, 346476, 347129, 347378, 347581, 347816, 348254, 348300, 349295, 350042, 350459, 350885, 351278,
352144, 352228, 353787, 354000, 354568, 354635, 354951, 354984, 355465, 355547, 356177, 356411, 356475, 356923, 357447, 357730, 358205, 358424, 358451, 359003, 359263, 359357, 359707, 470171, 470233,
470234, 470240, 470282, 470283, 470302, 470330, 470364, 470389, 470412, 470433, 470473, 470558, 470572, 470595, 470729, 470775, 470876, 470998, 471053, 471071, 471136, 471157, 471186, 471223, 471225,
471236, 471290, 471294, 471303, 471307, 471367, 471399, 471404, 471412, 471538, 471543, 471578, 471638, 471648, 471680, 471683, 471687, 471717, 471756, 471760, 471762, 471804, 471827, 471850, 471908,
471927, 471948, 471954, 471984, 471986, 472062, 472077, 472116, 472155, 472189, 472206, 472214, 472226, 472286, 472326, 472438, 472441, 472449, 472458, 472490, 472569, 472718, 472750, 472797, 472822,
472931, 473032, 473035, 473040, 473139, 473144, 473200, 473289, 473379, 473391, 473532, 473609, 473628, 473629, 473681, 473703, 473812, 473834, 473846, 473974, 474025, 474066, 474085, 474099, 474107,
474123, 474200, 474221, 474270, 474279, 474292, 474412, 474441, 474446, 474468, 474531, 474577, 474675, 474748, 474796, 474839, 474846, 475059, 475092, 475178, 475389, 475419, 475482, 475495, 475538,
475801, 475826, 475877, 475881, 475940, 475982, 476003, 476043, 476127, 476148, 476150, 476163, 476175, 476245, 476265, 476315, 476319, 476404, 476418, 476555, 476611, 476641, 476644, 476800, 476805,
476826, 476828, 476851, 476863, 476953, 476959, 477022, 477036, 477120, 477157, 477182, 477184, 477223, 477251, 477299, 477315, 477431, 477467, 477490, 477494, 477504, 477555, 477678, 477698, 477722,
477729, 477837, 477961, 477966, 477991, 478184, 478268, 478296, 478299, 478311, 478427, 478466, 478581, 478609, 478636, 478702, 478704, 478705, 478817, 478892, 479084, 479186, 479218, 479245, 479322,
479444, 479629, 479642, 479805, 479855, 479867, 479887, 479930, 479946, 479955, 479972, 480010, 480090, 480389, 480399, 480466, 480480, 480528, 480552, 480563, 480571, 480589, 480624, 480728, 480742,
480776, 480796, 480902, 480962, 481052, 481068, 481137, 481147, 481204, 481226, 481291, 481379, 481426, 481510, 481514, 481528, 481536, 481586, 481592, 481629, 481701, 481908, 481911, 481998, 482124,
482159, 482278, 482309, 482337, 482349, 482373, 482436, 482467, 482489, 482498, 482885, 482897, 482988, 483028, 483042, 483321, 483441, 483476, 483524, 483592, 483597, 483606, 483878, 483906, 483982,
483989, 484001, 484020, 484030, 484095, 484115, 484143, 484253, 484344, 484366, 484460, 484478, 484493, 484578, 484582, 484658, 484678, 484733, 484805, 484812, 484825, 485028, 485040, 485085, 485118,
485137, 485194, 485272, 485273, 485285, 485313, 485343, 485379, 485382, 485401, 485420, 485422, 485479, 485553, 485566, 485593, 485676, 485760, 485877, 485979, 486089, 486231, 486240, 486447, 486455,
486458, 486518, 486536, 486543, 486590, 486593, 486595, 486614, 486615, 486713, 486759, 486805, 486830, 486835, 486989, 487235, 487281, 487353, 487470, 487538, 487556, 487625, 487713, 487780, 487838,
487861, 487863, 488004, 488088, 488115, 488121, 488154, 488161, 488168, 488185, 488257, 488276, 488305, 488391, 488480, 488583, 488605, 488606, 488683, 488753, 488764, 488773, 488785, 488800, 488832,
489030, 489047, 489049, 489113, 489149, 489152, 489175, 489182, 489184, 489223, 489287, 489422, 489472, 489473, 489494, 489549, 489578, 489598, 489654, 489908, 489922, 489955, 489963, 489967, 489982,
490057, 490122, 490253, 490287, 490295, 490370, 490379, 490436, 490668, 490713, 490734, 490803, 490847, 490864, 490936, 490973, 491188, 491230, 491387, 491396, 491421, 491483, 491573, 491740, 491837,
492020, 492045, 492104, 492111, 492139, 492200, 492287, 492303, 492304, 492495, 492596, 492635, 492699, 492752, 492797, 492802, 492861, 492863, 492955, 493002, 493050, 493104, 493105, 493200, 493218,
493294, 493326, 493327, 493346, 493365, 493466, 493476, 493485, 493534, 493698, 493748, 493792, 493812, 493972, 494081, 494148, 494174, 494188, 494209, 494216, 494258, 494279, 494321, 494337, 494436,
494475, 494575, 494592, 494615, 494638, 494661, 494732, 494806, 494881, 494884, 494932, 494948, 494976, 495015, 495054, 495205, 495281, 495292, 495312, 495320, 495338, 495357, 495482, 495540, 495652,
495666, 495855, 495887, 495905, 495998, 496019, 496045, 496094, 496112, 496144, 496254, 496281, 496303, 496327, 496371, 496432, 496508, 496561, 496600, 496620, 496721, 496780, 496864, 496884, 496895,
497045, 497080, 497089, 497092, 497148, 497231, 497263, 497468, 887503, 887514, 887546, 887587, 887648, 887721, 887783, 887843, 887870, 888247, 888757, 888801, 888855, 888940, 889125, 889219, 889956,
890175, 890247, 890299, 890521, 890648, 890654, 890707, 890836, 891021, 891036, 891284, 891312, 891734, 891992, 892021, 892263, 892416, 892784, 893541, 893620, 893621, 893654, 893741, 893903, 893979,
894018, 894539, 894629, 894920, 895014, 895260, 895325, 895751, 895999, 896178, 896230, 896243, 896547, 896629, 896697, 897225, 897324, 897624, 897667, 898575, 898607, 898689, 898746, 899187, 899706,
899815, 900094, 900320, 900600, 900756, 900975, 901145, 901596, 902156, 902574, 902923, 903806, 904224, 904270, 904826, 904843, 904852, 904913, 905333, 905436, 905600, 905913, 906094, 906144, 906228,
906386, 906466, 906735, 906831, 907104, 907117, 907173, 907330, 907487, 907745, 907832, 908004, 908123, 908255, 908256, 908296, 908624, 908890, 908919, 910021, 910034, 910058, 910330, 910368, 910443,
910459, 910991, 911413, 911666, 911762, 911766, 911865, 912049, 912172, 912730, 912808, 913030, 913174, 913311, 913458, 913533, 913569, 914026, 914035, 914785, 914860, 914895, 914949, 915062, 915088,
915376, 915504, 915616, 915639, 915786, 915837, 915863, 915916, 915999, 916050, 916174, 916200, 916276, 916339, 916639, 916823, 917070, 917075, 917466, 917622, 917701, 917839, 917939, 918157, 918513,
918617, 918673, 918705, 918764, 918952, 919050, 919109, 919434, 919506, 919539, 919644, 919812, 919880, 919903, 920084, 920110, 920119, 920209, 920276, 920406, 920831, 920894, 921178, 921197, 921366,
921422, 921649, 921650, 921792, 922027, 922069, 922221, 922353, 922448, 922466, 922673, 922693, 922857, 922901, 923397, 923453, 923651, 923657, 923702, 923914, 923952, 923976, 924149, 924200, 924358,
924374, 924454, 924476, 924629, 924635, 924669, 924694, 924698, 924709, 924719, 924852, 925023, 925035, 925091, 925154, 925188, 925248, 925321, 925610, 925613, 925684, 925685, 925690, 925695, 925759,
925867, 925884, 925925, 926404, 926429, 926491, 926705, 926767, 926858, 926998, 927161, 927211, 927247, 927447, 927489, 927505, 927508, 927543, 927559, 927560, 927561, 927566, 927712, 927721, 927835,
928125, 928256, 928292, 928320, 928391, 928413, 928423, 928493, 928561, 928670, 928694, 928695, 928725, 928923, 928978, 929007, 929330, 929437, 929509, 929544, 929608, 929611, 929716, 929797, 929873,
930123, 930130, 930166, 930229, 930319, 930379, 930442, 930632, 930638, 930658, 930828, 930837, 930926, 930960, 931058, 931062, 931064, 931216, 931271, 931278, 931341, 931401, 931451, 931636, 931728,
931932, 932042, 932129, 932132, 932384, 932592, 932682, 932778, 932827, 932871, 932969, 933018, 933039, 933186, 933334, 933351, 933371, 933461, 933559, 933614, 933654, 933675, 933864, 933868, 933944,
934024, 934151, 934425, 934499, 934676, 934744, 934964, 934966, 935137, 935149, 935189, 935291, 935339, 935495, 935633, 935651, 935661, 935811, 935980, 936134, 936143, 936263, 936320, 936365, 936381,
936528, 936672, 936698, 936712, 936777, 936810, 936873, 936920, 936978, 937195, 937228, 937235, 937424, 937452, 937453, 937636, 937718, 937743, 937789, 937842, 937928, 937985, 937986, 938060, 938080,
938107, 938118, 938495, 938537, 938680, 938755, 939019, 939178, 939294, 939308, 939327, 939394, 939468, 939469, 939759, 940152, 940278, 940367, 940448, 940520, 940543, 940597, 940652, 940882, 940921,
941040, 941110, 941373, 941387, 941455, 941495, 941550, 941614, 941623, 942046, 942084, 942264, 942284, 942400, 942428, 942430, 942510, 942584, 942611, 942680, 942684, 942756, 942831, 942848, 942892,
942896, 942919, 942945, 943016, 943017, 943209, 943240, 943337, 943494, 943543, 943606, 943647, 943716, 943798, 943822, 943992, 944232, 944327, 944406, 944510, 944932, 945034, 945115, 945279, 945292,
945393, 945449, 945470, 945488, 945681, 945750, 945803, 945815, 945837, 945942, 945943, 945962, 946182, 946184, 946213, 946273, 946357, 946652, 946659, 946804, 946948, 947092, 947186, 947206, 947274,
947329, 947459, 947798, 947808, 947815, 947868, 947982, 948207, 948263, 948401, 948458, 948551, 948598, 948625, 948689, 948890, 948939, 949018, 949069, 949114, 949142, 949236, 949254, 949355, 949467,
949517, 949561, 949563, 949750, 950049, 950101, 950132, 950264, 950373, 950603, 950838, 950867, 951054, 951098, 951114, 951392, 951478, 951486, 951624, 951775, 951916, 952219, 952367, 952565, 952629,
952639, 952676
